Secondary metabolism > terpenoids > isoprenyl diphosphate biosynthesis
Acer truncatum, MapMan bin assignment (PLAZA 5.0)

Identifier: 9.1.3
Parent bin: Secondary metabolism > terpenoids
Child terms with annotated genes: Secondary metabolism > terpenoids > isoprenyl diphosphate biosynthesis > geranyl diphosphate synthase complex (2); Secondary metabolism > terpenoids > isoprenyl diphosphate biosynthesis > farnesyl diphosphate synthase (1); Secondary metabolism > terpenoids > isoprenyl diphosphate biosynthesis > isoprenyl diphosphate synthase (IDS) (5)

Secondary metabolism > terpenoids > isoprenyl diphosphate biosynthesis > geranyl diphosphate synthase complex (2):
Atru.chr3.512, Atru.chr5.3467

Secondary metabolism > terpenoids > isoprenyl diphosphate biosynthesis > farnesyl diphosphate synthase (1):
Atru.chr8.1594

Secondary metabolism > terpenoids > isoprenyl diphosphate biosynthesis > isoprenyl diphosphate synthase (IDS) (5):
- Atru.chr1.1873
- Atru.chr5.3467
- Atru.chr1.1891
- Atru.chr3.512
- Atru.chr1.1877
